RNA processing > organelle machinery
Lonicera japonica, MapMan bin assignment (PLAZA 5.0)

Identifier: 16.11
Parent bin: RNA processing
Child terms with annotated genes: RNA processing > organelle machinery > ribonuclease activities (17); RNA processing > organelle machinery > plastidial mRNA stabilisation (6); RNA processing > organelle machinery > RNA modification (80); RNA processing > organelle machinery > pre-mRNA splicing (39); RNA processing > organelle machinery > post-transcriptional gene expression regulation (14)

RNA processing > organelle machinery > ribonuclease activities (17):
Lj1A1072T24 Lj2A1172T39 Lj2A577G25 Lj2A577G26 Lj2A589G33 Lj2A93G83 Lj3C966G5 Lj4C228G6 Lj4C857T4 Lj5A45T77 Lj7C697T10 Lj7C738T14 Lj8A567T31 Lj8C153G9 Lj9A518G85 Lj9C477G11 Lju99A11T81

RNA processing > organelle machinery > plastidial mRNA stabilisation (6):
Lj9A440T64 Lj3A982T39 Lj5A133T93 Lj2A411G28 Lj2C237G7 Lj2C113G9

RNA processing > organelle machinery > RNA modification (80):
- Lj5P156T67
- Lj4C94T3
- Lj9A97T17
- Lj8P120T23
- Lj9C305T7
- Lj2C976T4
- Lj6A382T18
- Lj8A413G21
- Lj3P840T96
- Lj5A158T70
- Lj5C325T5
- Lj7P462T29
- Lj4C29T9
- Lj1C861G3
- Lj7A616T62
- Lj5C44G19
- Lj2A631G13
- Lj7C559T20
- Lj3C580G3
- Lj8C239G4
- Lj6A682G73
- Lj9A128T47
- Lj7A637T73
- Lj8C418G2
- Lj5A255T81
- Lj7C530G8
- Lj2A276T60
- Lj4P469T14
- Lj2C41T16
- Lj2P515T36
- Lj5C66G14
- Lj1P1038T31
- Lj5C102T10
- Lju963A5T21
- Lj3P163T14
- Lj8P135T46
- Lj9A98T12
- Lj3P1037T26
- Lju41C3T3
- Lj1A1021T49
- Lj9P650T25
- Lj6A739T46
- Lj8A623T21
- Lj6A58T49
- Lj3P1043T34
- Lj2C416G9
- Lj4P790T29
- Lj9A725T26
- Lj6C58T5
- Lj7C545T12
- Lj5C276G4
- Lj1P1042T57
- Lj1A71T68
- Lj6C383T0
- Lj6C711T5
- Lj6C563T11
- Lj6A769T91
- Lj3P907T44
- Lj3A733T40
- Lj1P1174T24
- Lj4C309G3
- Lj9A471G29
- Lj5P111T19
- Lj9P317T50
- Lj1C832T7
- Lju1040A2G24
- Lj9A124T27
- Lju359C0T2
- Lj9P444T62
- Lj2C400G16
- Lj9C589T19
- Lj2C31G3
- Lj4C715T1
- Lj3P996T56
- Lj7P709T35
- Lj8A164T49
- Lj5A157G52
- Lj8C46T8
- Lj1P840T25
- Lj1C1207T16

RNA processing > organelle machinery > pre-mRNA splicing (39):
Lj1A871T88 Lj1C43T9 Lj1C581G2 Lj1C845T8 Lj1P1115T19 Lj1P1187T27 Lj1P1242T55 Lj1P690T28 Lj1P893G46 Lj2A730G36 Lj2C1229T3 Lj2P1238T61 Lj2P1239T154 Lj3A1046T50 Lj4A190G75 Lj4A409T44 Lj4C190T6 Lj4C836G14 Lj4P741T30 Lj5A146G50 Lj5A313T75 Lj5C274T18 Lj5C60T11 Lj5P120T29 Lj5P206T15
Lj5P749T15 Lj6A656T66 Lj7A408G13 Lj7A600G51 Lj7C677T3 Lj7C88G8 Lj7E577T0 Lj8C40T4 Lj8P288T36 Lj9A239T57 Lj9A311T59 Lj9A575T47 Lj9P595T36 Lj9P646T34

RNA processing > organelle machinery > post-transcriptional gene expression regulation (14):
Lj1A585G40, Lj6A690T75, Lj1P1246T17, Lj2P107T25, Lj7A99T39, Lj4A11G70, Lj6C61T6, Lj6C70T2, Lj5P217T31, Lj7A385T59, Lj1P1185T58, Lj1C1157G2, Lju50C4T14, Lj1A585G41
